Cholesterol biosynthesis III (via desmosterol)

Organism: Olea europaea var. sylvestris
Source: Plant Reactome R-OES-1119439; GO: obsolete cholesterol biosynthetic process via desmosterol (GO:0033489)

Inferred computationally, by protein orthology, from the curated rice pathway; names of forms and residue numbers follow that pathway's proteins.

Parent pathway: Fatty acid and lipid metabolism

Steps, following the curated links (steps without a link are placed after those that make their inputs):

(1) 4,4-dimethyl-5alpha-cholesta-8,24-dien-3-beta-ol+NAD(P)H+O2->4alpha-hydroxymethyl-4beta-methyl-5alpha-cholesta-8,24-dien-3beta-ol+NAD(P)++H2O
Inputs: 4,4-dimethyl-5alpha-cholesta-8,24-dien-3-beta-ol + NAD(P)H + O2
Outputs: 4alpha-hydroxymethyl-4beta-methyl-5alpha-cholesta-8,24-dien-3beta-ol + NAD(P)+ + H2O
Takes place in: cytosol
Where:
  NAD(P)H = any of NADH, NADPH
  NAD(P)+ = any of NAD+, NADP+
Next: step 2

(2) 4alpha-hydroxymethyl-4beta-methyl-5alpha-cholesta-8,24-dien-3beta-ol+NAD(P)H+O2->4alpha-formyl-4beta-methyl-5alpha-cholesta-8,24-dien-3beta-ol+NAD(P)++H2O
Inputs: 4alpha-hydroxymethyl-4beta-methyl-5alpha-cholesta-8,24-dien-3beta-ol + O2 + NAD(P)H
Outputs: 4alpha-formyl-4beta-methyl-5alpha-cholesta-8,24-dien-3beta-ol + NAD(P)+ + 2 H2O
Takes place in: cytosol
Next: step 3

(3) 4alpha-formyl-4beta-methyl-5alpha-cholesta-8,24-dien-3beta-ol+NAD(P)H+O2->4alpha-carboxy-4beta-methyl-5alpha-cholesta-8,24-dien-3beta-ol+NAD(P)++H2O
Inputs: 4alpha-formyl-4beta-methyl-5alpha-cholesta-8,24-dien-3beta-ol + NAD(P)H + O2
Outputs: 4alpha-carboxy-4beta-methyl-5alpha-cholesta-8,24-dien-3beta-ol + NAD(P)+ + H2O
Takes place in: cytosol
Catalysed by: Homologues of fatty acid hydroxylase (LOC_OS11G48020.1), C-4 methylsterol oxidase activity (EC 1.14.18.9)
Where:
  Homologues of fatty acid hydroxylase (LOC_OS11G48020.1) = any of OE9A014072, OE9A045866, OE9A114757

(4) 4-alpha-methyl zymosterol+NAD(P)H+O2->4alpha-hydroxymethyl-5alpha-cholesta-8,24-dien-3beta-ol+NAD(P)++H2O
Inputs: 4-alpha-methyl zymosterol + NAD(P)H + O2
Outputs: 4alpha-hydroxymethyl-5alpha-cholesta-8,24-dien-3beta-ol + NAD(P)+ + H2O
Takes place in: cytosol
Next: step 5

(5) 4alpha-hydroxymethyl-5alpha-cholesta-8,24-dien-3beta-ol+NAD(P)H+O2->4alpha-formyl-5alpha-cholesta-8,24-dien-3beta-ol+NAD(P)++H2O
Inputs: 4alpha-hydroxymethyl-5alpha-cholesta-8,24-dien-3beta-ol + NAD(P)H + O2
Outputs: 4alpha-formyl-5alpha-cholesta-8,24-dien-3beta-ol + NAD(P)+ + 2 H2O
Takes place in: cytosol
Next: step 6

(6) 4alpha-formyl-5alpha-cholesta-8,24-dien-3beta-ol+NAD(P)H+O2->4alpha-carboxy-5alpha-cholesta-8,24-dien-3beta-ol+NAD(P)++H2O
Inputs: 4alpha-formyl-5alpha-cholesta-8,24-dien-3beta-ol + NAD(P)H + O2
Outputs: 4alpha-carboxy-5alpha-cholesta-8,24-dien-3beta-ol + NAD(P)+ + H2O
Takes place in: cytosol

(7) Farnesyl-diphosphate farnesyltransferase
Inputs: FAPP
Outputs: PPi + PSQPP
Takes place in: cytosol
Catalysed by: Homologues of squalene synthetase (LOC_OS07G10130.1), obsolete farnesyl-diphosphate farnesyltransferase activity (EC 2.5.1.21)
Where:
  FAPP = 2-trans,6-trans-farnesyl diphosphate(3-)
  PSQPP = presqualene diphosphate
  Homologues of squalene synthetase (LOC_OS07G10130.1) = any of OE9A053190, OE9A099568, OE9A101945, OE9A077929, OE9A069431, OE9A105087, OE9A002141, OE9A010242
Next: step 8

(8) presqualene diphosphate+NAD(P)H->squalene+NAD(P)++diphosphate
Inputs: PSQPP + NAD(P)H
Outputs: SQNE + NAD(P)+ + PPi
Takes place in: cytosol
Catalysed by: Homologues of squalene synthetase (LOC_OS07G10130.1), obsolete farnesyl-diphosphate farnesyltransferase activity (EC 2.5.1.21)
Where:
  SQNE = squalene

(9) zymosterol->5alpha-cholesta-7,24-dien-3beta-ol
Inputs: ZSOL
Outputs: 5alpha-cholesta-7,24-dien-3beta-ol
Takes place in: cytosol
Catalysed by: Homologues of 3-beta-hydroxysteroid-Delta-isomerase (LOC_OS01G01369.1), cholestenol delta-isomerase activity (EC 5.3.3.5)
Where:
  ZSOL = zymosterol
  Homologues of 3-beta-hydroxysteroid-Delta-isomerase (LOC_OS01G01369.1) = any of OE9A084911, OE9A067061, OE9A085906

Genes (14): OE9A002141, OE9A010242, OE9A014072, OE9A045866, OE9A053190, OE9A067061, OE9A069431, OE9A077929, OE9A084911, OE9A085906, OE9A099568, OE9A101945, OE9A105087, OE9A114757